# Chlorocyclohexane and chlorobenzene degradation - Nocardia arthritidis
KEGG pathway nah00361
Organism: Nocardia arthritidis (Prokaryotes > Bacteria > Actinomycetota > Nocardia)
Projected from a reference pathway through KEGG orthologs, so not all of it need apply to this organism.
Only part of this genome's gene assignments is listed here.
Class: Metabolism > Xenobiotics biodegradation and metabolism

Reactions
* 1,3,4,6-Tetrachloro-1,4-cyclohexadiene => 2,4,5-Trichloro-2,5-cyclohexadiene-1-ol. 1,3,4,6-Tetrachloro-1,4-cyclohexadiene + H2O <=> 2,4,5-Trichloro-2,5-cyclohexadiene-1-ol + Hydrochloric acid (R05369, EC 3.8.1.5). Catalysed by haloalkane dehalogenase: F5544_07825, F5544_19050, F5544_23675, F5544_30665, F5544_31205.
* 2,4,5-Trichloro-2,5-cyclohexadiene-1-ol => 2,5-Dichloro-2,5-cyclohexadiene-1,4-diol. 2,4,5-Trichloro-2,5-cyclohexadiene-1-ol + H2O <=> 2,5-Dichloro-2,5-cyclohexadiene-1,4-diol + Hydrochloric acid (R05370, EC 3.8.1.5). Catalysed by haloalkane dehalogenase: F5544_07825, F5544_19050, F5544_23675, F5544_30665, F5544_31205.
* 2,5-Dichloro-carboxymethylenebut-2-en-4-olide => 2,5-Dichloro-4-oxohex-2-enedioate. 2,5-Dichloro-carboxymethylenebut-2-en-4-olide + H2O <=> 2,5-Dichloro-4-oxohex-2-enedioate (R06835, EC 3.1.1.45). Catalysed by carboxymethylenebutenolidase: F5544_01135, F5544_16745, F5544_19565, F5544_28615.
* Chloroacetic acid => Glycolate. Chloroacetic acid + H2O <=> Glycolate + Hydrochloric acid (R05287, EC 3.8.1.2, 3.8.1.3). Catalysed by 2-haloacid dehalogenase: F5544_08150, F5544_17820; haloacetate dehalogenase: F5544_13160, F5544_19485, F5544_29745, F5544_39915.
* cis-2-Chloro-4-carboxymethylenebut-2-en-1,4-olide => 2-Chloromaleylacetate. cis-2-Chloro-4-carboxymethylenebut-2-en-1,4-olide + H2O <=> 2-Chloromaleylacetate (R05511, EC 3.1.1.45). Catalysed by carboxymethylenebutenolidase: F5544_01135, F5544_16745, F5544_19565, F5544_28615.
* trans-4-Carboxymethylenebut-2-en-4-olide => 2-Maleylacetate. trans-4-Carboxymethylenebut-2-en-4-olide + H2O <=> 2-Maleylacetate (R06838, EC 3.1.1.45). Catalysed by carboxymethylenebutenolidase: F5544_01135, F5544_16745, F5544_19565, F5544_28615.
* cis-4-Carboxymethylenebut-2-en-4-olide => 2-Maleylacetate. cis-4-Carboxymethylenebut-2-en-4-olide + H2O <=> 2-Maleylacetate (R03893, EC 3.1.1.45). Catalysed by carboxymethylenebutenolidase: F5544_01135, F5544_16745, F5544_19565, F5544_28615.
* Protoanemonin => cis-Acetylacrylate. Protoanemonin + H2O <=> cis-Acetylacrylate (R05510, EC 3.1.1.45). Catalysed by carboxymethylenebutenolidase: F5544_01135, F5544_16745, F5544_19565, F5544_28615.
* beta-1,2,3,4,5,6-Hexachlorocyclohexane => beta-2,3,4,5,6-Pentachlorocyclohexanol. beta-1,2,3,4,5,6-Hexachlorocyclohexane + H2O <=> beta-2,3,4,5,6-Pentachlorocyclohexanol + Hydrochloric acid (R07669, EC 3.8.1.5). Catalysed by haloalkane dehalogenase: F5544_07825, F5544_19050, F5544_23675, F5544_30665, F5544_31205.
* beta-2,3,4,5,6-Pentachlorocyclohexanol => beta-2,3,5,6-Tetrachloro-1,4-cyclohexanediol. beta-2,3,4,5,6-Pentachlorocyclohexanol + H2O <=> beta-2,3,5,6-Tetrachloro-1,4-cyclohexanediol + Hydrochloric acid (R07670, EC 3.8.1.5). Catalysed by haloalkane dehalogenase: F5544_07825, F5544_19050, F5544_23675, F5544_30665, F5544_31205.
* 2,3,5-Trichlorodienelactone => 2,3,5-Trichloromaleylacetate. 2,3,5-Trichlorodienelactone + H2O <=> 2,3,5-Trichloromaleylacetate (R09136, EC 3.1.1.45). Catalysed by carboxymethylenebutenolidase: F5544_01135, F5544_16745, F5544_19565, F5544_28615.
